Organism: Rahnella aceris Y9602, genome GCF_000187705.1 (Gammaproteobacteria); 7 of 8 orthologous groups of one pathway present.

- CysN, Sulfate adenylyltransferase large subunit (COG2895; EC 2.7.7.4): RAHAQ_RS03365 (WP_013574009.1, 475 aa)
  sulfate + ATP + H(+) = adenosine 5'-phosphosulfate + diphosphate
- CysC, Adenylylsulfate kinase (COG0529; EC 2.7.1.25): RAHAQ_RS03370 (WP_013574010.1, 207 aa)
  adenosine 5'-phosphosulfate + ATP = 3'-phosphoadenylyl sulfate + ADP + H(+)
- CysH, Phosphoadenylyl sulfate (PAPS) reductase (COG0175; EC 1.8.4.8): RAHAQ_RS03345 (WP_013574005.1, 245 aa), RAHAQ_RS03360 (WP_013574008.1, 302 aa)
  [thioredoxin]-disulfide + sulfite + adenosine 3',5'-bisphosphate + 2 H(+) = [thioredoxin]-dithiol + 3'-phosphoadenylyl sulfate
- CysJ, Sulfite reductase alpha subunit (flavoprotein) (COG0369; EC 1.8.1.2): RAHAQ_RS03335 (WP_013574003.1, 600 aa)
  hydrogen sulfide + 3 NADP(+) + 3 H2O = sulfite + 3 NADPH + 4 H(+)
- CysI, Sulfite reductase beta subunit (hemoprotein) (COG0155; EC 1.8.1.2): RAHAQ_RS03340 (WP_013574004.1, 578 aa)
  hydrogen sulfide + 3 NADP(+) + 3 H2O = sulfite + 3 NADPH + 4 H(+)
- CysE, Serine acetyltransferase (COG1045; EC 2.3.1.30): RAHAQ_RS13695 (WP_013576061.1, 184 aa), RAHAQ_RS21600 (WP_013577600.1, 273 aa), RAHAQ_RS25585 (WP_013578391.1, 150 aa)
  L-serine + acetyl-CoA = O-acetyl-L-serine + CoA
- CysK, Cysteine synthase (COG0031; EC 2.5.1.47): RAHAQ_RS05540 (WP_013574428.1, 294 aa), RAHAQ_RS05570 (WP_013574434.1, 321 aa), RAHAQ_RS16595 (WP_013576630.1, 347 aa)
  O-acetyl-L-serine + hydrogen sulfide = L-cysteine + acetate
Not found in this genome: MET3 (COG2046)

Pathway or system: Cysteine biosynthesis.
